Peptidoglycan biosynthesis in Roseiflexus castenholzii DSM 13941

Class: Cell wall biogenesis. Proteins placed by automatic annotation (unreviewed entries).

Member: D-alanine--D-alanine ligase (EC 6.3.2.4). Genes: ddl (Rcas_1090, A7NI89)
  2 D-alanine + ATP = D-alanyl-D-alanine + ADP + phosphate + H(+) [RHEA:11224]
Member: UDP-N-acetylmuramate dehydrogenase (EC 1.3.1.98). Genes: murB (Rcas_1091, A7NI90)
  UDP-N-acetyl-alpha-D-muramate + NADP(+) = UDP-N-acetyl-3-O-(1-carboxyvinyl)-alpha-D-glucosamine + NADPH + H(+) [RHEA:12248]
Member: UDP-N-acetylglucosamine 1-carboxyvinyltransferase (EC 2.5.1.7). Genes: murA (Rcas_4330, A7NS08)
  phosphoenolpyruvate + UDP-N-acetyl-alpha-D-glucosamine = UDP-N-acetyl-3-O-(1-carboxyvinyl)-alpha-D-glucosamine + phosphate [RHEA:18681]
Member: UDP-N-acetylmuramoyl-tripeptide--D-alanyl-D-alanine ligase (EC 6.3.2.10). Genes: murF (Rcas_1100, A7NI99)
  D-alanyl-D-alanine + UDP-N-acetyl-alpha-D-muramoyl-L-alanyl-gamma-D-glutamyl-meso-2,6-diaminopimelate + ATP = UDP-N-acetyl-alpha-D-muramoyl-L-alanyl-gamma-D-glutamyl-meso-2,6-diaminopimeloyl-D-alanyl-D-alanine + ADP + phosphate + H(+) [RHEA:28374]
Member: phospho-N-acetylmuramoyl-pentapeptide-transferase (EC 2.7.8.13). Genes: mraY (Rcas_1099, A7NI98)
  UDP-N-acetyl-alpha-D-muramoyl-L-alanyl-gamma-D-glutamyl-meso-2,6-diaminopimeloyl-D-alanyl-D-alanine + di-trans,octa-cis-undecaprenyl phosphate = di-trans,octa-cis-undecaprenyl diphospho-N-acetyl-alpha-D-muramoyl-L-alanyl-D-glutamyl-meso-2,6-diaminopimeloyl-D-alanyl-D-alanine + UMP [RHEA:28386]
Member: undecaprenyldiphospho-muramoylpentapeptide beta-N-acetylglucosaminyltransferase (EC 2.4.1.227). Genes: murG (Rcas_1095, A7NI94)
  di-trans,octa-cis-undecaprenyl diphospho-N-acetyl-alpha-D-muramoyl-L-alanyl-D-glutamyl-meso-2,6-diaminopimeloyl-D-alanyl-D-alanine + UDP-N-acetyl-alpha-D-glucosamine = di-trans,octa-cis-undecaprenyl diphospho-[N-acetyl-alpha-D-glucosaminyl-(1->4)]-N-acetyl-alpha-D-muramoyl-L-alanyl-D-glutamyl-meso-2,6-diaminopimeloyl-D-alanyl-D-alanine + UDP + H(+) [RHEA:31227]
Member: lipid II isoglutaminyl synthase (glutamine-hydrolyzing) (EC 6.3.5.13); glutaminase (EC 3.5.1.2). Genes: gatD (Rcas_1484, A7NJA8)
  beta-D-GlcNAc-(1->4)-Mur2Ac(oyl-L-Ala-gamma-D-Glu-L-Lys-D-Ala-D-Ala)-di-trans,octa-cis-undecaprenyl diphosphate + L-glutamine + ATP + H2O = beta-D-GlcNAc-(1->4)-Mur2Ac(oyl-L-Ala-D-isoglutaminyl-L-Lys-D-Ala-D-Ala)-di-trans,octa-cis-undecaprenyl diphosphate + L-glutamate + ADP + phosphate + H(+) [RHEA:57928]
  L-glutamine + H2O = L-glutamate + NH4(+) [RHEA:15889]
Member: lipid II isoglutaminyl synthase (glutamine-hydrolyzing) (EC 6.3.5.13). Genes: murT (Rcas_1255, A7NIP9)
  beta-D-GlcNAc-(1->4)-Mur2Ac(oyl-L-Ala-gamma-D-Glu-L-Lys-D-Ala-D-Ala)-di-trans,octa-cis-undecaprenyl diphosphate + L-glutamine + ATP + H2O = beta-D-GlcNAc-(1->4)-Mur2Ac(oyl-L-Ala-D-isoglutaminyl-L-Lys-D-Ala-D-Ala)-di-trans,octa-cis-undecaprenyl diphosphate + L-glutamate + ADP + phosphate + H(+) [RHEA:57928]
  beta-D-GlcNAc-(1->4)-Mur2Ac(oyl-L-Ala-gamma-D-O-P-Glu-L-Lys-D-Ala-D-Ala)-di-trans,octa-cis-undecaprenyl diphosphate + NH4(+) = beta-D-GlcNAc-(1->4)-Mur2Ac(oyl-L-Ala-D-isoglutaminyl-L-Lys-D-Ala-D-Ala)-di-trans,octa-cis-undecaprenyl diphosphate + phosphate + H(+) [RHEA:57932]
  beta-D-GlcNAc-(1->4)-Mur2Ac(oyl-L-Ala-gamma-D-Glu-L-Lys-D-Ala-D-Ala)-di-trans,octa-cis-undecaprenyl diphosphate + ATP = beta-D-GlcNAc-(1->4)-Mur2Ac(oyl-L-Ala-gamma-D-O-P-Glu-L-Lys-D-Ala-D-Ala)-di-trans,octa-cis-undecaprenyl diphosphate + ADP [RHEA:59488]
Other members. Genes: murJ (Rcas_0370, A7NGB5), Rcas_1220 (A7NIL7), murE (Rcas_1233, A7NIN0), murJ (Rcas_3190, A7NNV0), Rcas_3490 (A7NPP4)
